Target: PRR4
Organism: Homo sapiens
Evidence: text mining, prediction, high-throughput screens or automatic expansion of pathway diagrams; not curated as such by hand
Identifier: Q16378
Protein name: Proline-rich protein 4

Text-mined or predicted regulation:
Transcription factors without a cited paper, each regulates transcription of PRR4: BRCA1 [ENCODE-proximal]; CEBPA, CTCF, FOXA1, GATA2, GATA3, HNF4A [PAZAR, DoRothEA confidence D]